EMBL GEMs Thermoflavimicrobium dichotomicum DSM 44778: Tyrosine, Tryptophan, and Phenylalanine Metabolism
Organism: Thermoflavimicrobium dichotomicum DSM 44778
18 reactions and 28 genes.
The model file names no subsystems; reactions are grouped by the subsystem or pathway that their identifiers have in BiGG, VMH, KEGG or MetaCyc, so a group may be only a fragment of its pathway.

1. 3-deoxy-D-arabino-heptulosonate 7-phosphate synthetase, EC 2.5.1.54
   D-Erythrose 4-phosphate + H2O + Phosphoenolpyruvate => 2-Dehydro-3-deoxy-D-arabino-heptonate 7-phosphate + Phosphate  (cytosol)
   Genes: WP_093228440.1 or WP_093231379.1

2. 3-dehydroquinate synthase, EC 4.2.3.4
   2-Dehydro-3-deoxy-D-arabino-heptonate 7-phosphate => 3-Dehydroquinate + Phosphate  (cytosol)
   Genes: WP_093230820.1 or WP_093231383.1

3. 3-dehydroquinate dehydratase, irreversible, EC 4.2.1.10
   3-Dehydroquinate => 3-Dehydroshikimate + H2O  (cytosol)
   Genes: WP_093227743.1 or WP_093229783.1

4. Shikimate dehydrogenase, EC 1.1.1.282
   3-Dehydroshikimate + H+ + Nicotinamide adenine dinucleotide phosphate - reduced <=> Nicotinamide adenine dinucleotide phosphate + Shikimate  (cytosol)
   Genes: WP_093228979.1

5. Shikimate kinase, EC 2.7.1.71
   ATP + Shikimate => ADP + H+ + Shikimate 5-phosphate  (cytosol)
   Genes: WP_093228284.1

6. 3-phosphoshikimate 1-carboxyvinyltransferase, EC 2.5.1.19
   Phosphoenolpyruvate + Shikimate 5-phosphate <=> 5-O-(1-Carboxyvinyl)-3-phosphoshikimate + Phosphate  (cytosol)
   Genes: WP_093227188.1

7. Chorismate synthase, EC 4.2.3.5
   5-O-(1-Carboxyvinyl)-3-phosphoshikimate => Chorismate + Phosphate  (cytosol)
   Genes: WP_093230818.1

8. Anthranilate synthase, EC 4.1.3.27
   Chorismate + L-Glutamine => Anthranilate + L-Glutamate + H+ + Pyruvate  (cytosol)
   Genes: WP_093228834.1 or WP_093229860.1 or (WP_093229860.1 and WP_093230873.1)

9. Anthranilate phosphoribosyltransferase, EC 2.4.2.18
   Anthranilate + 5-Phospho-alpha-D-ribose 1-diphosphate => Diphosphate + N-(5-Phospho-D-ribosyl)anthranilate  (cytosol)
   Genes: WP_093229860.1 or WP_093230823.1

10. Phosphoribosylanthranilate isomerase (irreversible), EC 5.3.1.24
   N-(5-Phospho-D-ribosyl)anthranilate => 1-(2-Carboxyphenylamino)-1-deoxy-D-ribulose 5-phosphate  (cytosol)
   Genes: WP_093230826.1

11. Indole-3-glycerol-phosphate synthase, EC 4.1.1.48
   1-(2-Carboxyphenylamino)-1-deoxy-D-ribulose 5-phosphate + H+ => C'-(3-Indolyl)-glycerol 3-phosphate + CO2 + H2O  (cytosol)
   Genes: WP_093230824.1

12. Tryptophan synthase (indoleglycerol phosphate), EC 4.2.1.20
   C'-(3-Indolyl)-glycerol 3-phosphate + L-Serine => Glyceraldehyde 3-phosphate + H2O + L-Tryptophan  (cytosol)
   Genes: WP_093230828.1 and WP_093230829.1

13. Phenylalanine transaminase, EC 2.6.1.9
   2-Oxoglutarate + L-Phenylalanine <=> L-Glutamate + Phenylpyruvate  (cytosol)
   Genes: WP_093227020.1 or WP_093227175.1 or WP_093227544.1 or WP_093230833.1 or WP_093230874.1 or WP_093231105.1

14. Tyrosine transaminase, EC 2.6.1.1, 2.6.1.5, 2.6.1.57
   2-Oxoglutarate + L-Tyrosine <=> 3-(4-Hydroxyphenyl)pyruvate + L-Glutamate  (cytosol)
   Genes: WP_093227020.1 or WP_093227175.1 or WP_093230833.1 or WP_093230874.1 or WP_093231105.1

15. Chorismate mutase, EC 5.4.99.5
   Chorismate => Prephenate  (cytosol)
   Genes: WP_093228440.1 or WP_093230110.1 or WP_093230821.1 or WP_093231379.1

16. Prephenate dehydrogenase, EC 1.3.1.12
   Nicotinamide adenine dinucleotide + Prephenate => 3-(4-Hydroxyphenyl)pyruvate + CO2 + Nicotinamide adenine dinucleotide - reduced  (cytosol)
   Genes: WP_093230830.1

17. Prephenate dehydratase, EC 4.2.1.91
   H+ + Prephenate => CO2 + H2O + Phenylpyruvate  (cytosol)
   Genes: WP_093230108.1

18. Tryptophan synthase (indole), EC 4.2.1.20
   Indole + L-Serine => H2O + L-Tryptophan  (cytosol)
   Genes: WP_093230828.1

Genes: WP_093229860.1, WP_093230823.1, WP_093228834.1, WP_093230873.1, WP_093228440.1, WP_093230110.1, WP_093230821.1, WP_093231379.1, WP_093230818.1, WP_093230820.1, WP_093231383.1, WP_093227743.1, WP_093229783.1, WP_093230824.1, WP_093227020.1, WP_093227175.1, WP_093227544.1, WP_093230833.1, WP_093230874.1, WP_093231105.1, WP_093230830.1, WP_093230108.1, WP_093230826.1, WP_093227188.1, WP_093228979.1, WP_093228284.1, WP_093230828.1, WP_093230829.1